Lipoprotein biosynthesis (diacylglyceryl transfer) in Halovulum marinum

Class: Protein modification. Proteins placed by automatic annotation (unreviewed entries).

Member: phosphatidylglycerol--prolipoprotein diacylglyceryl transferase (EC 2.5.1.145). Genes: lgt (GE300_08675, A0A6L5YZK7), lgt (GE300_13430, A0A6L5Z3Q9)
  L-cysteinyl-[prolipoprotein] + a 1,2-diacyl-sn-glycero-3-phospho-(1'-sn-glycerol) = an S-1,2-diacyl-sn-glyceryl-L-cysteinyl-[prolipoprotein] + sn-glycerol 1-phosphate + H(+) [RHEA:56712]
